Fatty acid biosynthesis in Drosophila ananassae
Subsystem of Path2Models BMID000000140618, a genome-scale metabolic model of Drosophila ananassae. It holds 46 reactions and 22 genes.
The model assigns no subsystems; reactions are grouped by the KEGG pathway of their KEGG reaction, so a group may be only a fragment of its pathway. Arrows are two-way because the pipeline did not curate directions.

reaction | equation | compartment | EC | gene rule | PMID
MNXR1836_i: Hexadecanoyl-[acyl-carrier protein:malonyl-CoA C-acyltransferase(decarboxylating, oxoacyl- and enoyl-reducing and thioester-hydrolysing) | H(+) + trans-Hexadec-2-enoyl-[acp] + NADPH ⇌ NADP(+) + palmitoyl-[acyl-carrier protein] | intracellular | 1.3.1.10, 2.3.1.85 | FASN2 or FASN1 | -
MNXR36453_i: R07762 | CO(2) + 3-Oxostearoyl-[acp] + holo-[acyl-carrier protein] ⇌ carboxyacetyl-[acyl-carrier protein] + palmitoyl-[acyl-carrier protein] | intracellular | 2.3.1.179, 2.3.1.199, 2.3.1.41 | LOC6500358 or LOC116655265 or LOC6500360 | -
MNXR26748_i: Oleoyl-[acyl-carrier protein] hydrolase | H2O + palmitoyl-[acyl-carrier protein] ⇌ H(+) + palmitate + holo-[acyl-carrier protein] | intracellular | 2.3.1.85, 3.1.2.14 | FASN2 or FASN1 | -
MNXR26747_i: R08159 | H2O + myristoyl-[acyl-carrier protein] ⇌ H(+) + myristate + holo-[acyl-carrier protein] | intracellular | 3.1.2.14 | FASN2 or FASN1 | -
MNXR36129_i: Tetradecanoyl-[acyl-carrier protein]:malonyl-[acyl-carrier-protein] C-acyltransferase (decarboxylating) | CO(2) + 3-oxopalmitoyl-[acyl-carrier protein] + holo-[acyl-carrier protein] ⇌ carboxyacetyl-[acyl-carrier protein] + myristoyl-[acyl-carrier protein] | intracellular | 2.3.1.179, 2.3.1.180, 2.3.1.41, 2.3.1.85, 2.3.1.86 | LOC6500358 or LOC116655265 or LOC6500360 or FASN2 or FASN1 | -
MNXR54913_i: dodecanoyl-[acyl-carrier-protein]:malonyl-[acyl-carrier-protein] C-acyltransferase (decarboxylating) | CO(2) + 3-Oxotetradecanoyl-[acp] + holo-[acyl-carrier protein] ⇌ carboxyacetyl-[acyl-carrier protein] + a dodecanoyl-[acp] | intracellular | 2.3.1.179, 2.3.1.180, 2.3.1.41, 2.3.1.85, 2.3.1.86 | LOC6500358 or LOC116655265 or LOC6500360 or FASN2 or FASN1 | -
MNXR55309_i: Dodecanoyl-[acyl-carrier protein]: malonyl-CoA C-acyltransferase(decarboxylating, oxoacyl- and enoyl-reducing and thioester-hydrolysing) | H(+) + trans-Dodec-2-enoyl-[acp] + NADPH ⇌ NADP(+) + a dodecanoyl-[acp] | intracellular | 1.3.1.10, 2.3.1.85 | FASN2 or FASN1 | -
MNXR55308_i: Dodecanoyl-[acyl-carrier protein]:malonyl-CoA C-acyltransferase(decarboxylating, oxoacyl- and enoyl-reducing) | H(+) + NADH(2-) + trans-Dodec-2-enoyl-[acp] ⇌ a dodecanoyl-[acp] + NAD(+) | intracellular | 1.3.1.9, 2.3.1.86 | FASN2 or FASN1 | -
MNXR1839_i: R07765 | H(+) + NADH(2-) + (2E)-Octadecenoyl-[acp] ⇌ Octadecanoyl-[acyl-carrier protein] + NAD(+) | intracellular | 1.3.1.93 | Sc2 | -
MNXR59480_i: Acyl-[acyl-carrier-protein],hydrogen-donor:oxygen oxidoreductase | Oleoyl-[acyl-carrier protein] + 2 H2O + an oxidized electron acceptor ⇌ Octadecanoyl-[acyl-carrier protein] + AH2 + dioxygen | intracellular | 1.14.19.2 | Fad2 or LOC6498989 or LOC6498990 or LOC6498991 or LOC6500372 or LOC6500740 or LOC6500742 | -
MNXR1835_i: Hexadecanoyl-[acyl-carrier protein]:malonyl-CoA C-acyltransferase(decarboxylating, oxoacyl- and enoyl-reducing) | H(+) + NADH(2-) + trans-Hexadec-2-enoyl-[acp] ⇌ NAD(+) + palmitoyl-[acyl-carrier protein] | intracellular | 1.3.1.9, 2.3.1.86 | FASN2 or FASN1 | -
MNXR1831_i: Tetradecanoyl-[acyl-carrier protein]:malonyl-CoA C-acyltransferase(decarboxylating, oxoacyl- and enoyl-reducing) | H(+) + NADH(2-) + trans-Tetradec-2-enoyl-[acp] ⇌ myristoyl-[acyl-carrier protein] + NAD(+) | intracellular | 1.3.1.9, 2.3.1.86 | FASN2 or FASN1 | -
MNXR1832_i: Tetradecanoyl-[acyl-carrier protein]:malonyl-CoA C-acyltransferase(decarboxylating, oxoacyl- and enoyl-reducing and thioester-hydrolysing) | H(+) + trans-Tetradec-2-enoyl-[acp] + NADPH ⇌ NADP(+) + myristoyl-[acyl-carrier protein] | intracellular | 1.3.1.10, 2.3.1.85 | FASN2 or FASN1 | -
MNXR190_i: (3R)-3-Hydroxypalmitoyl-[acyl-carrier-protein]:NADP+ oxidoreductase | H(+) + 3-oxopalmitoyl-[acyl-carrier protein] + NADPH ⇌ (3R)-3-Hydroxypalmitoyl-[acyl-carrier protein] + NADP(+) | intracellular | 1.1.1.100, 2.3.1.85, 2.3.1.86 | FASN2 or FASN1 | -
MNXR146_i: (3R)-3-Hydroxypalmitoyl-[acyl-carrier-protein] hydro-lyase | H2O + trans-Hexadec-2-enoyl-[acp] ⇌ (3R)-3-Hydroxypalmitoyl-[acyl-carrier protein] | intracellular | 2.3.1.85, 2.3.1.86, 4.2.1.59, 4.2.1.61 | FASN2 or FASN1 | -
MNXR188_i: (3R)-3-Hydroxytetradecanoyl-[acyl-carrier-protein]:NADP+ oxidoreductase | H(+) + 3-Oxotetradecanoyl-[acp] + NADPH ⇌ (3R)-3-Hydroxytetradecanoyl-[acyl-carrier protein] + NADP(+) | intracellular | 1.1.1.100, 2.3.1.85, 2.3.1.86 | FASN2 or FASN1 | -
MNXR144_i: (3R)-3-Hydroxypalmitoyl-[acyl-carrier-protein] hydro-lyase | H2O + trans-Tetradec-2-enoyl-[acp] ⇌ (3R)-3-Hydroxytetradecanoyl-[acyl-carrier protein] | intracellular | 2.3.1.85, 2.3.1.86, 4.2.1.59, 4.2.1.61 | FASN2 or FASN1 | -
MNXR186_i: (3R)-3-Hydroxydodecanoyl-[acyl-carrier-protein]:NADP+ oxidoreductase | H(+) + 3-Oxododecanoyl-[acp] + NADPH ⇌ (R)-3-Hydroxydodecanoyl-[acp] + NADP(+) | intracellular | 1.1.1.100, 2.3.1.85, 2.3.1.86 | FASN2 or FASN1 | -
MNXR142_i: (3R)-3-Hydroxybutanoyl-[acyl-carrier-protein] hydro-lyase | H2O + trans-Dodec-2-enoyl-[acp] ⇌ (R)-3-Hydroxydodecanoyl-[acp] | intracellular | 2.3.1.85, 2.3.1.86, 4.2.1.58, 4.2.1.59, 4.2.1.60, 4.2.1.61 | FASN2 or FASN1 | -
MNXR1826_i: Decanoyl-[acyl-carrier protein]:malonyl-CoA C-acyltransferase(decarboxylating, oxoacyl- and enoyl-reducing and thioester-hydrolysing) | H(+) + trans-Dec-2-enoyl-[acp] + NADPH ⇌ decanoyl-[acyl-carrier protein] + NADP(+) | intracellular | 1.3.1.10, 2.3.1.85 | FASN2 or FASN1 | -
MNXR36128_i: Decanoyl-[acyl-carrier protein]:malonyl-[acyl-carrier-protein] C-acyltransferase (decarboxylating) | CO(2) + 3-Oxododecanoyl-[acp] + holo-[acyl-carrier protein] ⇌ decanoyl-[acyl-carrier protein] + carboxyacetyl-[acyl-carrier protein] | intracellular | 2.3.1.179, 2.3.1.180, 2.3.1.41, 2.3.1.85, 2.3.1.86 | LOC6500358 or LOC116655265 or LOC6500360 or FASN2 or FASN1 | -
MNXR1825_i: Decanoyl-[acyl-carrier protein]:malonyl-CoA C-acyltransferase(decarboxylating, oxoacyl- and enoyl-reducing) | H(+) + NADH(2-) + trans-Dec-2-enoyl-[acp] ⇌ decanoyl-[acyl-carrier protein] + NAD(+) | intracellular | 1.3.1.9, 2.3.1.86 | FASN2 or FASN1 | -
MNXR1847_i: Octanoyl-[acyl-carrier protein]:malonyl-CoA C-acyltransferase(decarboxylating, oxoacyl- and enoyl-reducing) | H(+) + NADH(2-) + trans-Oct-2-enoyl-[acp] ⇌ NAD(+) + octanoyl-[acyl-carrier protein] | intracellular | 1.3.1.9, 2.3.1.86 | FASN2 or FASN1 | -
MNXR1845_i: Hexanoyl-[acyl-carrier protein]:malonyl-CoA C-acyltransferase(decarboxylating, oxoacyl- and enoyl-reducing) | H(+) + NADH(2-) + trans-Hex-2-enoyl-[acp] ⇌ Hexanoyl-[acp] + NAD(+) | intracellular | 1.3.1.9, 2.3.1.86 | FASN2 or FASN1 | -
MNXR36126_i: hexanoyl-[acyl-carrier protein]:malonyl-[acyl-carrier-protein] C-acyltransferase (decarboxylating) | CO(2) + 3-Oxooctanoyl-[acp] + holo-[acyl-carrier protein] ⇌ carboxyacetyl-[acyl-carrier protein] + Hexanoyl-[acp] | intracellular | 2.3.1.179, 2.3.1.180, 2.3.1.41, 2.3.1.85, 2.3.1.86 | LOC6500358 or LOC116655265 or LOC6500360 or FASN2 or FASN1 | -
MNXR1846_i: Hexanoyl-[acyl-carrier protein]:oxoacyl- and enoyl-reducing and thioester-hydrolysing) | H(+) + trans-Hex-2-enoyl-[acp] + NADPH ⇌ Hexanoyl-[acp] + NADP(+) | intracellular | 1.3.1.10, 2.3.1.85 | FASN2 or FASN1 | -
MNXR185_i: (3R)-3-Hydroxydecanoyl-[acyl-carrier-protein]:NADP+ oxidoreductase | H(+) + 3-Oxodecanoyl-[acp] + NADPH ⇌ (3R)-3-Hydroxydecanoyl-[acyl-carrier protein] + NADP(+) | intracellular | 1.1.1.100, 2.3.1.85, 2.3.1.86 | FASN2 or FASN1 | -
MNXR141_i: (3R)-3-Hydroxybutanoyl-[acyl-carrier-protein] hydro-lyase | H2O + trans-Dec-2-enoyl-[acp] ⇌ (3R)-3-Hydroxydecanoyl-[acyl-carrier protein] | intracellular | 2.3.1.85, 2.3.1.86, 4.2.1.58, 4.2.1.59, 4.2.1.60, 4.2.1.61 | FASN2 or FASN1 | -
MNXR1848_i: Octanoyl-[acyl-carrier protein]:malonyl-CoA C-acyltransferase(decarboxylating, oxoacyl- and enoyl-reducing and thioester-hydrolysing) | H(+) + trans-Oct-2-enoyl-[acp] + NADPH ⇌ NADP(+) + octanoyl-[acyl-carrier protein] | intracellular | 1.3.1.10, 2.3.1.85 | FASN2 or FASN1 | -
MNXR196_i: (3R)-3-Hydroxyoctanoyl-[acyl-carrier-protein]:NADP+ oxidoreductase | H(+) + 3-Oxooctanoyl-[acp] + NADPH ⇌ (3R)-3-Hydroxyoctanoyl-[acyl-carrier protein] + NADP(+) | intracellular | 1.1.1.100, 2.3.1.85, 2.3.1.86 | FASN2 or FASN1 | -
MNXR152_i: (3R)-3-Hydroxybutanoyl-[acyl-carrier-protein] hydro-lyase | H2O + trans-Oct-2-enoyl-[acp] ⇌ (3R)-3-Hydroxyoctanoyl-[acyl-carrier protein] | intracellular | 2.3.1.85, 2.3.1.86, 4.2.1.58, 4.2.1.59, 4.2.1.61 | FASN2 or FASN1 | -
MNXR195_i: (3R)-3-Hydroxyhexanoyl-[acyl-carrier-protein]:NADP+ oxidoreductase | H(+) + 3-Oxohexanoyl-[acp] + NADPH ⇌ (R)-3-Hydroxyhexanoyl-[acp] + NADP(+) | intracellular | 1.1.1.100, 2.3.1.85, 2.3.1.86 | FASN2 or FASN1 | -
MNXR151_i: (3R)-3-Hydroxybutanoyl-[acyl-carrier-protein] hydro-lyase | H2O + trans-Hex-2-enoyl-[acp] ⇌ (R)-3-Hydroxyhexanoyl-[acp] | intracellular | 2.3.1.85, 2.3.1.86, 4.2.1.58, 4.2.1.59 | FASN2 or FASN1 | -
MNXR1844_i: Butyryl-[acyl-carrier protein]:malonyl-CoA C-acyltransferase(decarboxylating, oxoacyl- and enoyl-reducing and thioester-hydrolysing) | H(+) + But-2-enoyl-[acyl-carrier protein] + NADPH ⇌ Butyryl-[acp] + NADP(+) | intracellular | 1.3.1.10 | FASN2 or FASN1 | -
MNXR36125_i: butyryl-[acyl-carrier protein]:malonyl-[acyl-carrier-protein] C-acyltransferase (decarboxylating) | CO(2) + 3-Oxohexanoyl-[acp] + holo-[acyl-carrier protein] ⇌ carboxyacetyl-[acyl-carrier protein] + Butyryl-[acp] | intracellular | 2.3.1.179, 2.3.1.180, 2.3.1.41, 2.3.1.85, 2.3.1.86 | LOC6500358 or LOC116655265 or LOC6500360 or FASN2 or FASN1 | -
MNXR1843_i: Butyryl-[acyl-carrier protein]:malonyl-CoA C-acyltransferase(decarboxylating, oxoacyl- and enoyl-reducing) | H(+) + NADH(2-) + But-2-enoyl-[acyl-carrier protein] ⇌ Butyryl-[acp] + NAD(+) | intracellular | 1.3.1.9, 2.3.1.86 | FASN2 or FASN1 | -
MNXR36127_i: Octanoyl-[acyl-carrier protein]:malonyl-[acyl-carrier-protein] C-acyltransferase (decarboxylating) | CO(2) + 3-Oxodecanoyl-[acp] + holo-[acyl-carrier protein] ⇌ carboxyacetyl-[acyl-carrier protein] + octanoyl-[acyl-carrier protein] | intracellular | 2.3.1.179, 2.3.1.180, 2.3.1.41, 2.3.1.85, 2.3.1.86 | LOC6500358 or LOC116655265 or LOC6500360 or FASN2 or FASN1 | -
MNXR36022_i: Acyl-[acyl-carrier-protein]:malonyl-[acyl-carrier-protein] C-acyltransferase (decarboxylating) | acetyl-[acyl-carrier protein] + carboxyacetyl-[acyl-carrier protein] ⇌ acetoacetyl-[acyl-carrier protein] + CO(2) + holo-[acyl-carrier protein] | intracellular | 2.3.1.179, 2.3.1.180, 2.3.1.41, 2.3.1.85, 2.3.1.86 | FASN2 or FASN1 or LOC6500358 or LOC116655265 or LOC6500360 | -
MNXR35619_i: Malonyl-CoA:[acyl-carrier-protein] S-malonyltransferase | CoA + carboxyacetyl-[acyl-carrier protein] ⇌ malonyl-CoA(5-) + holo-[acyl-carrier protein] | intracellular | 2.3.1.0, 2.3.1.39, 2.3.1.85, 2.3.1.86 | beg or FASN2 or FASN1 | -
MNXR35617_i: acetyl-CoA:[acyl-carrier-protein] S-acetyltransferase | CoA + acetyl-[acyl-carrier protein] ⇌ acetyl-CoA(4-) + holo-[acyl-carrier protein] | intracellular | 2.3.1.179, 2.3.1.180, 2.3.1.38, 2.3.1.41, 2.3.1.85, 2.3.1.86 | FASN2 or FASN1 | -
MNXR358_i: Acetyl-CoA:carbon-dioxide ligase (ADP-forming) | H(+) + malonyl-CoA(5-) + ADP + phosphate ⇌ acetyl-CoA(4-) + ATP + bicarbonate | intracellular | 6.4.1.2 | ACC | -
MNXR15709_i: (3R)-3-Hydroxybutanoyl-[acyl-carrier protein]:NADP+ oxidoreductase | H(+) + acetoacetyl-[acyl-carrier protein] + NADPH ⇌ NADP(+) + (3R)-3-Hydroxybutanoyl-[acyl-carrier protein] | intracellular | 1.1.1.100, 2.3.1.85, 2.3.1.86 | FASN2 or FASN1 | -
MNXR7646_i: (3R)-3-Hydroxybutanoyl-[acyl-carrier-protein] hydro-lyase | H2O + But-2-enoyl-[acyl-carrier protein] ⇌ (3R)-3-Hydroxybutanoyl-[acyl-carrier protein] | intracellular | 4.2.1.58, 4.2.1.59 | FASN2 or FASN1 | -
MNXR192_i: R07763 | H(+) + 3-Oxostearoyl-[acp] + NADPH ⇌ 3-Hydroxyoctadecanoyl-[acp] + NADP(+) | intracellular | 1.1.1.100 | spidey | -
MNXR148_i: R07764 | H2O + (2E)-Octadecenoyl-[acp] ⇌ 3-Hydroxyoctadecanoyl-[acp] | intracellular | 4.2.1.134 | Hacd1 | -
MNXR2003_i: Palmitate:CoA ligase (AMP-forming) | diphosphate(3-) + AMP + palmitoyl-CoA ⇌ palmitate + CoA + ATP | intracellular | 6.2.1.12, 6.2.1.3 | LOC6493669 or Acsl or bgm or Ppt2 or Ppt1 | -

Genes: FASN2, FASN1, LOC6500358, LOC116655265, LOC6500360, beg, LOC6493669, Acsl, bgm, Ppt2, Ppt1, ACC, spidey, Hacd1, Sc2, Fad2, LOC6498989, LOC6498990, LOC6498991, LOC6500372, LOC6500740, LOC6500742